Organism: Myotis brandtii. Proteins placed by automatic annotation (unreviewed entries).

Sub-pathway: CTP from UDP
Step 2 of 2: CTP synthase (glutamine hydrolyzing) (EC 6.3.4.2). Genes: D623_10016748 (S7MT81), D623_10014417 (S7Q005)
  UTP + L-glutamine + ATP + H2O = CTP + L-glutamate + ADP + phosphate + 2 H(+) [RHEA:26426]

Pathway: CTP biosynthesis via de novo pathway (pyrimidine metabolism) in Myotis brandtii.
